# Pyrimidine metabolism - Shouchella lehensis
KEGG pathway ble00240
Organism: Shouchella lehensis (Prokaryotes > Bacteria > Bacilli > Shouchella)
Derived from the reference map by orthology, which does not show that the pathway is active here.
Class: Metabolism > Nucleotide metabolism

Pyrimidine degradation, uracil => beta-alanine, thymine => 3-aminoisobutanoate (module M00046, complete in this genome)
(1) Uracil <=> 5,6-Dihydrouracil. 5,6-Dihydrouracil + NAD+ <=> Uracil + NADH + H+ (R00977, EC 1.3.1.1). Catalysed by dihydropyrimidine dehydrogenase (NAD+) subunit PreT: BleG1_1859; dihydropyrimidine dehydrogenase (NAD+) subunit PreA: BleG1_1858.
(2) 5,6-Dihydrouracil <=> 3-Ureidopropionate. 5,6-Dihydrouracil + H2O <=> 3-Ureidopropionate (R02269, EC 3.5.2.2). Catalysed by dihydropyrimidinase: BleG1_1857.
(3) 3-Ureidopropionate => beta-Alanine. 3-Ureidopropionate + H2O <=> beta-Alanine + CO2 + Ammonia (R00905, EC 3.5.1.6). Catalysed by beta-ureidopropionase / N-carbamoyl-L-amino-acid hydrolase: BleG1_1855, BleG1_0322.
(4) New starting compound: Thymine <=> (R)-5,6-Dihydrothymine. (R)-5,6-Dihydrothymine + NAD+ <=> Thymine + NADH + H+ (R11026, EC 1.3.1.1). Catalysed by dihydropyrimidine dehydrogenase (NAD+) subunit PreT: BleG1_1859; dihydropyrimidine dehydrogenase (NAD+) subunit PreA: BleG1_1858.
(5) (R)-5,6-Dihydrothymine <=> (R)-3-Ureidoisobutyrate. (R)-5,6-Dihydrothymine + H2O <=> (R)-3-Ureidoisobutyrate (R03055, EC 3.5.2.2). Catalysed by dihydropyrimidinase: BleG1_1857.
(6) (R)-3-Ureidoisobutyrate => (R)-3-Amino-2-methylpropanoate. (R)-3-Ureidoisobutyrate + H2O <=> (R)-3-Amino-2-methylpropanoate + CO2 + Ammonia (R04666, EC 3.5.1.6). Catalysed by beta-ureidopropionase / N-carbamoyl-L-amino-acid hydrolase: BleG1_1855, BleG1_0322.

Pyrimidine ribonucleotide biosynthesis, UMP => UDP/UTP,CDP/CTP (module M00052, complete in this genome)
(1) UMP <=> UDP. ATP + UMP <=> ADP + UDP (R00158, EC 2.7.4.22). Catalysed by uridylate kinase: BleG1_2227.
(2) UDP <=> UTP. ATP + UDP <=> ADP + UTP (R00156, EC 2.7.4.6). Catalysed by nucleoside-diphosphate kinase: BleG1_2031.
(3) UTP => CTP. ATP + UTP + Ammonia <=> ADP + Orthophosphate + CTP (R00571, EC 6.3.4.2). Catalysed by CTP synthase: BleG1_3745. Alternatively: ATP + UTP + L-Glutamine + H2O <=> ADP + Orthophosphate + CTP + L-Glutamate (R00573, EC 6.3.4.2). Catalysed by CTP synthase: BleG1_3745.
(4) CTP <=> CDP. ATP + CDP <=> ADP + CTP (R00570, EC 2.7.4.6). Catalysed by nucleoside-diphosphate kinase: BleG1_2031.

Deoxyribonucleotide biosynthesis, ADP/GDP/CDP/UDP => dATP/dGTP/dCTP/dUTP (module M00053, complete in this genome)
(1) ADP => dADP. dADP + Thioredoxin disulfide + H2O <=> Thioredoxin + ADP (R02017, EC 1.17.4.1). Catalysed by ribonucleoside-diphosphate reductase alpha chain: BleG1_3079; ribonucleoside-diphosphate reductase beta chain: BleG1_3080.
(2) dADP => dATP. ATP + dADP <=> ADP + dATP (R01137, EC 2.7.4.6). Catalysed by nucleoside-diphosphate kinase: BleG1_2031.
(3) New starting compound: GDP => dGDP. dGDP + Thioredoxin disulfide + H2O <=> GDP + Thioredoxin (R02019, EC 1.17.4.1). Catalysed by ribonucleoside-diphosphate reductase alpha chain: BleG1_3079; ribonucleoside-diphosphate reductase beta chain: BleG1_3080.
(4) dGDP => dGTP. ATP + dGDP <=> ADP + dGTP (R01857, EC 2.7.4.6). Catalysed by nucleoside-diphosphate kinase: BleG1_2031.
(5) New starting compound: CDP => dCDP. dCDP + Thioredoxin disulfide + H2O <=> Thioredoxin + CDP (R02024, EC 1.17.4.1). Catalysed by ribonucleoside-diphosphate reductase alpha chain: BleG1_3079; ribonucleoside-diphosphate reductase beta chain: BleG1_3080.
(6) dCDP <=> dCTP. ATP + dCDP <=> ADP + dCTP (R02326, EC 2.7.4.6). Catalysed by nucleoside-diphosphate kinase: BleG1_2031.
(7) New starting compound: UDP => dUDP. dUDP + Thioredoxin disulfide + H2O <=> Thioredoxin + UDP (R02018, EC 1.17.4.1). Catalysed by ribonucleoside-diphosphate reductase alpha chain: BleG1_3079; ribonucleoside-diphosphate reductase beta chain: BleG1_3080.
(8) dUDP <=> dUTP. ATP + dUDP <=> ADP + dUTP (R02331, EC 2.7.4.6). Catalysed by nucleoside-diphosphate kinase: BleG1_2031.

De novo pyrimidine biosynthesis, glutamine (+ PRPP) => UMP (module M00051, partly present)
(1) L-Glutamine => Carbamoyl phosphate. 2 ATP + L-Glutamine + HCO3- + H2O <=> 2 ADP + Orthophosphate + L-Glutamate + Carbamoyl phosphate (R00575, EC 6.3.5.5). Catalysed by carbamoyl-phosphate synthase large subunit: BleG1_2318, BleG1_2551; carbamoyl-phosphate synthase small subunit: BleG1_2319, BleG1_2552.
(2) Carbamoyl phosphate => N-Carbamoyl-L-aspartate. Carbamoyl phosphate + L-Aspartate <=> Orthophosphate + N-Carbamoyl-L-aspartate (R01397, EC 2.1.3.2). Catalysed by aspartate carbamoyltransferase catalytic subunit: BleG1_2321.
(3) N-Carbamoyl-L-aspartate <=> (S)-Dihydroorotate. (S)-Dihydroorotate + H2O <=> N-Carbamoyl-L-aspartate (R01993, EC 3.5.2.3). Catalysed by dihydroorotase: BleG1_2320, BleG1_1837.
(4) (S)-Dihydroorotate <=> Orotate. (S)-Dihydroorotate + NAD+ <=> Orotate + H+ + NADH (R01869, EC 1.3.1.14). Catalysed by dihydroorotate dehydrogenase electron transfer subunit: BleG1_2317; dihydroorotate dehydrogenase (NAD+) catalytic subunit: BleG1_2316.
(5) Orotate + 5-Phospho-alpha-D-ribose 1-diphosphate <=> Orotidine 5'-phosphate. Orotidine 5'-phosphate + Diphosphate <=> Orotate + 5-Phospho-alpha-D-ribose 1-diphosphate (R01870, EC 2.4.2.10). Catalysed by orotate phosphoribosyltransferase: BleG1_2314.
(6) Orotidine 5'-phosphate => UMP. Orotidine 5'-phosphate <=> UMP + CO2 (R00965, EC 4.1.1.23). Catalysed by orotidine-5'-phosphate decarboxylase: BleG1_2315.

Pyrimidine deoxyribonucleotide biosynthesis, UDP => dTTP (module M00938, partly present)
(1) UDP => dUDP. Reaction R02018 (BleG1_3079, BleG1_3080), as in step 7 of module M00053.
(2) dUDP <=> dUTP. Reaction R02331 (BleG1_2031), as in step 8 of module M00053.
(3) dUTP => dUMP. Reaction R02100. No gene is listed for this step.
(4) dUMP => dTMP. dUMP + 5,10-Methylenetetrahydrofolate <=> Dihydrofolate + dTMP (R02101, EC 2.1.1.45). Catalysed by thymidylate synthase: BleG1_2954.
(5) dTMP => dTDP. ATP + dTMP <=> ADP + dTDP (R02094, EC 2.7.4.9). Catalysed by dTMP kinase: BleG1_4040.
(6) dTDP <=> dTTP. ATP + dTDP <=> ADP + dTTP (R02093, EC 2.7.4.6). Catalysed by nucleoside-diphosphate kinase: BleG1_2031.

Further reactions
Uracil => UMP. UMP + Diphosphate <=> Uracil + 5-Phospho-alpha-D-ribose 1-diphosphate (R00966, EC 2.4.2.9). Catalysed by uracil phosphoribosyltransferase: BleG1_3721; pyrimidine operon attenuation protein / uracil phosphoribosyltransferase: BleG1_2323.
UMP => Uridine. UMP + H2O <=> Uridine + Orthophosphate (R00963, EC 3.1.3.5). Catalysed by 5'-nucleotidase / UDP-sugar diphosphatase: BleG1_0962, BleG1_3371.
Uridine => UMP. ATP + Uridine <=> ADP + UMP (R00964, EC 2.7.1.48). Catalysed by uridine kinase: BleG1_1413.
Uridine => UMP. UTP + Uridine <=> UDP + UMP (R00967). Catalysed by uridine kinase: BleG1_1413.
Uridine => UMP. GTP + Uridine <=> GDP + UMP (R00968, EC 2.7.1.48). Catalysed by uridine kinase: BleG1_1413.
Uridine => UMP. ITP + Uridine <=> IDP + UMP (R00970). Catalysed by uridine kinase: BleG1_1413.
Uridine <=> Uracil. Uridine + Orthophosphate <=> Uracil + alpha-D-Ribose 1-phosphate (R01876, EC 2.4.2.2). Catalysed by pyrimidine-nucleoside phosphorylase: BleG1_1619.
Uridine => UMP. dGTP + Uridine <=> dGDP + UMP (R01880). Catalysed by uridine kinase: BleG1_1413.
Uridine => UMP. dTTP + Uridine <=> dTDP + UMP (R02097). Catalysed by uridine kinase: BleG1_1413.
Uridine => UMP. dCTP + Uridine <=> dCDP + UMP (R02327). Catalysed by uridine kinase: BleG1_1413.
Uridine => UMP. dUTP + Uridine <=> dUDP + UMP (R02332). Catalysed by uridine kinase: BleG1_1413.
dUMP => dUDP. ATP + dUMP <=> ADP + dUDP (R02098, EC 2.7.4.9). Catalysed by dTMP kinase: BleG1_4040.
dUMP => Deoxyuridine. dUMP + H2O <=> Deoxyuridine + Orthophosphate (R02102, EC 3.1.3.5). Catalysed by 5'-nucleotidase / UDP-sugar diphosphatase: BleG1_0962, BleG1_3371.
Deoxyuridine => dUMP. ATP + Deoxyuridine <=> ADP + dUMP (R02099, EC 2.7.1.21). Catalysed by thymidine kinase: BleG1_3736.
Deoxyuridine <=> Uracil. Deoxyuridine + Orthophosphate <=> Uracil + 2-Deoxy-D-ribose 1-phosphate (R02484, EC 2.4.2.2). Catalysed by pyrimidine-nucleoside phosphorylase: BleG1_1619.
dTMP => Thymidine. dTMP + H2O <=> Thymidine + Orthophosphate (R01569, EC 3.1.3.5). Catalysed by 5'-nucleotidase / UDP-sugar diphosphatase: BleG1_0962, BleG1_3371.
Thymidine => dTMP. ATP + Thymidine <=> ADP + dTMP (R01567, EC 2.7.1.21). Catalysed by thymidine kinase: BleG1_3736.
Thymidine <=> Thymine + 2-Deoxy-D-ribose 1-phosphate. Thymidine + Orthophosphate <=> Thymine + 2-Deoxy-D-ribose 1-phosphate (R01570, EC 2.4.2.2). Catalysed by pyrimidine-nucleoside phosphorylase: BleG1_1619.
dTTP => dTMP. dTTP + H2O <=> dTMP + Diphosphate (R11323, EC 3.6.1.-). Catalysed by nucleoside triphosphate pyrophosphatase: BleG1_2607.
UTP => UMP. UTP + H2O <=> UMP + Diphosphate (R00662, EC 3.6.1.-). Catalysed by nucleoside triphosphate pyrophosphatase: BleG1_2607.
CTP => CMP. CTP + H2O <=> CMP + Diphosphate (R00515, EC 3.6.1.-). Catalysed by nucleoside triphosphate pyrophosphatase: BleG1_2607.
Cytosine => Uracil. Cytosine + H2O <=> Uracil + Ammonia (R00974, EC 3.5.4.1). Catalysed by cytosine/creatinine deaminase: BleG1_1844, BleG1_0676.
Cytosine <=> Cytidine. Cytidine + Orthophosphate <=> Cytosine + alpha-D-Ribose 1-phosphate (R02296, EC 2.4.2.2). Catalysed by pyrimidine-nucleoside phosphorylase: BleG1_1619.
Cytidine => CMP. ATP + Cytidine <=> ADP + CMP (R00513, EC 2.7.1.48). Catalysed by uridine kinase: BleG1_1413.
CMP => Cytidine. CMP + H2O <=> Cytidine + Orthophosphate (R00511, EC 3.1.3.5). Catalysed by 5'-nucleotidase / UDP-sugar diphosphatase: BleG1_0962, BleG1_3371.
Cytidine => CMP. UTP + Cytidine <=> UDP + CMP (R00516). Catalysed by uridine kinase: BleG1_1413.
CMP <=> CDP. ATP + CMP <=> ADP + CDP (R00512, EC 2.7.4.25). Catalysed by CMP/dCMP kinase: BleG1_2048.
dCMP => dUMP. dCMP + H2O <=> dUMP + Ammonia (R01663, EC 3.5.4.12). Catalysed by dCMP deaminase: BleG1_1452.
dCMP => Deoxycytidine. dCMP + H2O <=> Deoxycytidine + Orthophosphate (R01664, EC 3.1.3.5). Catalysed by 5'-nucleotidase / UDP-sugar diphosphatase: BleG1_0962, BleG1_3371.
Deoxycytidine => dCMP. ATP + Deoxycytidine <=> ADP + dCMP (R01666, EC 2.7.1.74). Catalysed by deoxyadenosine/deoxycytidine kinase: BleG1_2805.
dCMP <=> dCDP. ATP + dCMP <=> ADP + dCDP (R01665, EC 2.7.4.25). Catalysed by CMP/dCMP kinase: BleG1_2048.
2'-Deoxy-5-hydroxymethylcytidine-5'-diphosphate => 2'-Deoxy-5-hydroxymethylcytidine-5'-triphosphate. 2'-Deoxy-5-hydroxymethylcytidine-5'-diphosphate + ATP <=> 2'-Deoxy-5-hydroxymethylcytidine-5'-triphosphate + ADP (R00139, EC 2.7.4.6). Catalysed by nucleoside-diphosphate kinase: BleG1_2031.
Deoxycytidine => Deoxyuridine. Deoxycytidine + H2O <=> Deoxyuridine + Ammonia (R02485, EC 3.5.4.5). Catalysed by cytidine deaminase: BleG1_1483, BleG1_0370.
Cytidine => CMP. GTP + Cytidine <=> GDP + CMP (R00517, EC 2.7.1.48). Catalysed by uridine kinase: BleG1_1413.
Cytidine => CMP. dATP + Cytidine <=> dADP + CMP (R01548). Catalysed by uridine kinase: BleG1_1413.
Cytidine => Uridine. Cytidine + H2O <=> Uridine + Ammonia (R01878, EC 3.5.4.5). Catalysed by cytidine deaminase: BleG1_1483, BleG1_0370.
Cytidine => CMP. dGTP + Cytidine <=> dGDP + CMP (R02091). Catalysed by uridine kinase: BleG1_1413.
Cytidine => CMP. dCTP + Cytidine <=> dCDP + CMP (R02371). Catalysed by uridine kinase: BleG1_1413.
Cytidine => CMP. dUTP + Cytidine <=> dUDP + CMP (R02372). Catalysed by uridine kinase: BleG1_1413.
5-Methylcytosine => Thymine. 5-Methylcytosine + H2O <=> Thymine + Ammonia (R01411, EC 3.5.4.1). Catalysed by cytosine/creatinine deaminase: BleG1_1844, BleG1_0676.
2',3'-Cyclic UMP => 3'-UMP. 2',3'-Cyclic UMP + H2O <=> 3'-UMP (R03538, EC 3.1.4.16). Catalysed by 2',3'-cyclic-nucleotide 2'-phosphodiesterase: BleG1_2181.
2',3'-Cyclic CMP => 3'-CMP. 2',3'-Cyclic CMP + H2O <=> 3'-CMP (R03929, EC 3.1.4.16). Catalysed by 2',3'-cyclic-nucleotide 2'-phosphodiesterase: BleG1_2181.

Modules complete in this genome
Pyrimidine degradation, uracil => beta-alanine, thymine => 3-aminoisobutanoate (M00046)
Pyrimidine ribonucleotide biosynthesis, UMP => UDP/UTP,CDP/CTP (M00052)
Deoxyribonucleotide biosynthesis, ADP/GDP/CDP/UDP => dATP/dGTP/dCTP/dUTP (M00053)
